Pathway: Virion - Hepatitis viruses - Felis catus (domestic cat)
KEGG pathway fca03272
Organism: Felis catus (domestic cat) (Eukaryotes > Animals > Mammals > Carnivora)
Derived from the reference map by orthology, which does not show that the pathway is active here.
Class: Genetic Information Processing > Information processing in viruses

Genes:
  DPP4 (493787): dipeptidyl peptidase 4 [K01278; EC 3.4.14.5]
  EGFR (100510799): epidermal growth factor receptor isoform X1 [K04361; EC 2.7.10.1]
  CLDN2 (101080691): claudin-2 [K06087]
  CLDN5 (101081005): claudin-5 [K06087]
  CLDN12 (101081208): claudin-12 [K06087]
  CLDN15 (101081691): claudin-15 [K06087]
  CLDN14 (101082083): claudin-14 isoform X2 [K06087]
  CLDN17 (101084048): claudin-17 [K06087]
  CLDN20 (101085547): claudin-20 [K06087]
  CLDN11 (101086744): claudin-11 [K06087]
  CLDN34 (101087556): claudin-34 [K06087]
  CLDN24 (101087918): claudin [K06087]
  CLDN4 (101093412): claudin-4 [K06087]
  CLDN18 (101093797): claudin-18 [K06087]
  CLDN19 (101093875): claudin-19 [K06087]
  CLDN16 (101094369): LOW QUALITY PROTEIN: claudin-16 [K06087]
  CLDN1 (101094619): claudin-1 [K06087]
  101095096: claudin [K06087]
  CLDN7 (101096019): claudin-7 [K06087]
  CLDN10 (101096533): claudin-10 isoform X2 [K06087]
  CLDN8 (101096909): claudin-8 [K06087]
  CLDN25 (101097513): putative claudin-25 [K06087]
  CLDN6 (101100433): claudin-6 isoform X3 [K06087]
  CLDN3 (105261291): claudin-3 [K06087]
  CLDN9 (109495338): claudin [K06087]
  CLDN23 (111560101): claudin-23 [K06087]
  OCLN (101089577): occludin [K06088]
  HSPG2 (101094520): basement membrane-specific heparan sulfate proteoglycan core protein isoform X1 [K06255]
  CD9 (493874): CD9 antigen [K06460]
  CD63 (493846): CD63 antigen [K06497]
  CD81 (101093144): CD81 antigen [K06508]
  LAMP1 (100125859): lysosome-associated membrane glycoprotein 1 precursor [K06528]
  LAMP2 (100169945): lysosome-associated membrane glycoprotein 2 isoform X1 [K06528]
  EPCAM (101081794): epithelial cell adhesion molecule [K06737]
  TSG101 (101100915): tumor susceptibility gene 101 protein isoform X1 [K12183]
  CHMP4A (101080716): charged multivesicular body protein 4a isoform X2 [K12194]
  CHMP4B (101097964): charged multivesicular body protein 4b [K12194]
  VPS4A (101082613): vacuolar protein sorting-associated protein 4A isoform X1 [K12196]
  VPS4B (101083116): vacuolar protein sorting-associated protein 4B [K12196]
  CHMP1A (101082965): charged multivesicular body protein 1a [K12197]
  101091427: charged multivesicular body protein 1 [K12197]
  CHMP1B (102901684): charged multivesicular body protein 1b [K12197]
  PDCD6IP (101095279): programmed cell death 6-interacting protein isoform X1 [K12200]
  LDLR (101080362): low-density lipoprotein receptor isoform X2 [K12473]
  SCARB1 (101083715): scavenger receptor class B member 1 isoform X2 [K13885]
  SLC10A1 (101080544): sodium/bile acid cotransporter isoform X1 [K14341]
  CHMP7 (101084355): charged multivesicular body protein 7 isoform X1 [K15053]
  IST1 (101100611): IST1 homolog isoform X1 [K19476]
  TGOLN2 (105259637): trans-Golgi network integral membrane protein 2 isoform X1 [K27870]
